Adenosylcobalamin biosynthesis in Methylophaga lonarensis MPL

Class: Cofactor biosynthesis. Proteins placed by automatic annotation (unreviewed entries).

Sub-pathway: adenosylcobalamin from cob(II)yrinate a,c-diamide
Step 2 of 7: corrinoid adenosyltransferase (EC 2.5.1.17). Genes: MPL1_02393 (M7NYQ7)
  2 cob(II)yrinate a,c diamide + reduced [electron-transfer flavoprotein] + 2 ATP = 2 adenosylcob(III)yrinate a,c-diamide + 2 triphosphate + oxidized [electron-transfer flavoprotein] + 3 H(+) [RHEA:11528]
  2 cob(II)alamin + reduced [electron-transfer flavoprotein] + 2 ATP = 2 adenosylcob(III)alamin + 2 triphosphate + oxidized [electron-transfer flavoprotein] + 3 H(+) [RHEA:28671]
Step 5 of 7: adenosylcobinamide-phosphate guanylyltransferase (EC 2.7.7.62); adenosylcobinamide kinase (EC 2.7.1.156). Genes: MPL1_02378 (M7PJA3)
  adenosylcob(III)inamide phosphate + GTP + H(+) = adenosylcob(III)inamide-GDP + diphosphate [RHEA:22712]
  adenosylcob(III)inamide + ATP = adenosylcob(III)inamide phosphate + ADP + H(+) [RHEA:15769]
  adenosylcob(III)inamide + GTP = adenosylcob(III)inamide phosphate + GDP + H(+) [RHEA:15765]
Step 7 of 7: adenosylcobinamide-GDP ribazoletransferase (EC 2.7.8.26). Genes: cobS (MPL1_02388, M7P383)
  alpha-ribazole + adenosylcob(III)inamide-GDP = adenosylcob(III)alamin + GMP + H(+) [RHEA:16049]
  alpha-ribazole 5'-phosphate + adenosylcob(III)inamide-GDP = adenosylcob(III)alamin 5'-phosphate + GMP + H(+) [RHEA:23560]

Sub-pathway: precorrin-2 from uroporphyrinogen III
Step 1 of 1: uroporphyrinogen-III C-methyltransferase (EC 2.1.1.107); precorrin-2 dehydrogenase (EC 1.3.1.76); sirohydrochlorin ferrochelatase (EC 4.99.1.4). Genes: cysG (MPL1_10192, M7PEZ6)
  uroporphyrinogen III + 2 S-adenosyl-L-methionine = precorrin-2 + 2 S-adenosyl-L-homocysteine + H(+) [RHEA:32459]
  precorrin-2 + NAD(+) = sirohydrochlorin + NADH + 2 H(+) [RHEA:15613]
  siroheme + 2 H(+) = sirohydrochlorin + Fe(2+) [RHEA:24360]

Not placed at a step:
Member: threonine-phosphate decarboxylase (EC 4.1.1.81). Genes: MPL1_02368 (M7NYQ2)
  O-phospho-L-threonine + H(+) = (R)-1-aminopropan-2-yl phosphate + CO2 [RHEA:11492]
Other members. Genes: cobD (MPL1_02363, M7P378), cobQ (MPL1_02373, M7PU25)
